Lipid metabolism > lipid degradation > phospholipase activities > phospholipase A1 activities > phospholipase A1 (PC-PLA1)
Lonicera japonica, MapMan bin assignment (PLAZA 5.0)

Identifier: 5.7.2.1.1
Parent bin: Lipid metabolism > lipid degradation > phospholipase activities > phospholipase A1 activities

Genes assigned to this bin (17):
- Lj1A1194T85
- Lj1A57T49
- Lj1A58G31
- Lj1C1167G10
- Lj1C58T0
- Lj1P322T13
- Lj2A1158T47
- Lj2A297T109
- Lj3A719T116
- Lj3A786T52
- Lj6A240G31
- Lj6A240T32
- Lj6A254G14
- Lj7P547T6
- Lj8A100T100
- Lj8P275T28
- Lj9P556T7
